HDAC6 interactions in the central nervous system (part 2 of 2)
Rattus norvegicus pathway, WikiPathways WP5426
This pathway was inferred from Homo sapiens pathway WP5426.gpml (WP5426_r136865) with a 92.0% conversion rate.
Classified as: regulatory pathway pertinent to the brain

- Hdac6 -- Htt (These data strongly suggest a role for HDAC6 in autophagic clearance of aggregated Htt. These data suggest that HDAC6-dependent retrograde transport on microtubules is used by cells to increase the efficiency and selectivity of autophagic degradation.; PMID 16192271)
- Hdac6 -- Map1b (HDAC6 suppresses axon regeneration by inhibiting ringer and futsch. NOTE:futch is an alias for MAP1B.; PMID 31919191)
- Hdac6 -- Isg15 (Here, we show that the C-terminal LRLRGG of ISG15 interacts with the binder of ubiquitin zinc finger (BUZ) domain of histone deacetylase 6 (HDAC6). Interferon-stimulated gene 15 (ISG15) and ISG15-linked proteins can associate with members of the selective autophagic process, histone deacetylase 6 (HDAC6) and SQSTM1/p62.; PMID 25429107)
- Hdac6 -- Arid3a (HDAC6 suppresses axon regeneration by inhibiting ringer and futsch. NOTE: ringer is an alias for [human] ARID3A.; PMID 31919191)
- Hdac9 binds Hdac6 (This study identifies a novel interaction of HDAC9 with HDAC6 in GnRH neuronal cells. Co-immunoprecipitation demonstrated a novel interaction of HDAC9 selectively with the Class IIb HDAC6. HDAC9 interacted with HDAC6 through its second catalytic domain.; PMID 25873389)
- Tppp inhibits Hdac6 (notwithstanding piggy-back binding of HDAC6 or SIRT2 to the TPPP/p25-associated tubulin was established. NOTE: p25 is an alias for TPPP.; PMID 25257800)
- Hdac11 binds Hdac6 (cells and the human promonocytic cell line THP.1 demonstrated that endogenous HDAC6 coimmunoprecipitated with HDAC11 (Fig. 2A). Similarly, endogenous HDAC11 was coimmunoprecipitated by anti-HDAC6 antibody in primary peritoneal macrophages (Fig. 2B). Co-expression of HDAC11, a class IV HDAC and HDAC6 interacting partner. [from the second reference]: Here we report that another HDAC, HDAC6, primarily a cytoplasmic protein, associates with HDAC11 and modulates the expression of IL-10 as a transcriptional activator. To our knowledge, this is the first demonstration of two different HDACs being recruited to the same gene promoter to dictate divergent transcriptional responses.; PMID 24747960, 21170301)
- SEPTIN7 binds Hdac6 (The physical interaction between septins and HDAC6 is consistent in three distinct biochemical assays; first, co-immunoprecipitation of native SEPT7 and HDAC6 from extracts of cerebrocortical neurons; second, co-immunoprecipitation of SEPT7 and HDAC6 co-expressed in nonneural cells; and finally,beads-capture assay with a pure recombinant SEPT7/6/2 complex and HDAC6. SEPT7 facilitates HDAC6/acetylated a-tubulin interactiond that septins/HDAC6-mediated deacetylation of microtubules is the common mechanism that couples septins and the dynamic growth of microtubules, shared by the dendrites and axons of sprouting neurons.; PMID 24113571)
- Smad2 is converted to Smad2 {P} (inhibited by Hdac6; PMID 26150340)
- Aurka:Nedd9 complex modifies Hdac6 {P} (Because it was shown that AurA activates HDAC6, our data suggest that ceramide-mediated sequestration of aPKC sustains ciliogenesis by preventing aPKCcat-to-AurA-to-HDAC6 activation. Inhibition of aPKC, AurA, or a downstream target of AurA, HDAC6, restores ciliogenesis in ceramide-depleted cells. Of importance, addition of exogenous C24:1 ceramide reestablishes membrane association of aPKC, restores primary cilia, and accelerates neural process formation. Taken together, these results suggest that ceramide prevents activation of HDAC6 by cytosolic aPKC and AurA, which promotes acetylation of tubulin in primary cilia and, potentially, neural processes. This is the first report on the critical role of ceramide generated by nSMase2 in stem cell ciliogenesis and differentiation. ***from the third reference*** First, prometastatic scaffolding protein HEF1 and AurA kinase at the basal body of cilia in the renal epithelial cells phosphorylates HDAC6, in which the serum growth factor-induced activation of a HEF1-AurA complex allows AurA to phosphorylate and activate HDAC6, which destabilizes the ciliary axoneme by deacetylating tubulin. NOTE:HEF1 is a synonym for NEDD9.; PMID 24694597, 17604723, 23181831)
- CK2 holoenzyme (CSNK2B:Csnk2a2 complex) catalyses Hdac6 {P} (Both epidermal growth factor receptor(EGFR) [13] and casein kinase 2 (CK2) [14] regulate HDAC6 activity by phosphorylation, leading to changes in cellular acetylated tubulin levels. -------[Reference for the interaction of fHDAC6 with both CK2 isomers(a nd b)]:------- To verify the association of HDAC6 with CK2, we performed a pull-down assay using two recombinant proteins (GST–HDAC6 and CK2 holoenzyme) and individual subunit proteins (Fig. 2C, top). Only CK2 holoenzyme was found to be associated with HDAC6, whereas CK2α and CK2β alone failed to precipitate with HDAC6, indicating that the CK2 holoenzyme associates with HDAC6. Note: There are several homologous for CK2 in NCBI.The selection of CSNK2A1 and CSNK2B are based on the antibody used in the original paper(PubMed 21486957).Accoring to the article, "CK2 holoenzyme was found to be associated with HDAC6, whereas CK2α and CK2β alone failed to precipitate with HDAC6, indicating that the CK2 holoenzyme associates with HDAC6".; PMID 21486957, 25860570, 24086678)
- Grk2 catalyses Hdac6 {P} (We identify G protein-coupled receptor kinase 2 (GRK2) as a key novel stimulator of HDAC6. GRK2, which levels inversely correlate with the extent of α-tubulin acetylation in epithelial cells and fibroblasts, directly associates with and phosphorylates HDAC6 to stimulate α-tubulin deacetylase activity. Remarkably, phosphorylation of GRK2 itself at S670 specifically potentiates its ability to regulate HDAC6; PMID 30270813, 22193721)
- Gsk3a catalyses Hdac6 {P} (Both GSK3a and GSK3b co-immunoprecipitated with HDAC6.These findings suggest multiple regulatory interactions between HDAC6 and GSK3, including potential direct interactions that is indicated by their co-immunoprecipitation (Fig. 5A), that have context-specific functional outcomes on the actions of HDAC6 and GSK3.; PMID 22022450)
- Gsk3b catalyses Hdac6 {P} (GSK3b was found to co-localize with HDAC6 in hippocampal neurons, and inhibition of GSK3b resulted in decreased binding of antibody to phosphoserine-22, a potential GSK3b phosphorylation site in HDAC6.. We also provide evidence that GSK3b may directly regulate HDAC6. [From the second reference]:Ketamine enhanced the direct interaction of GSK-3 with HDAC6.Co-IP of GSK-3 and HDAC6 in the vehicle and ketamine-treated SPNs showed that ketamine treatment enhanced the direct interaction.; PMID 20520769, 36414713)
- Prkcz catalyses Hdac6 {P} (We also show that specific phosphorylation of HDAC6 by PKCζ increases HDAC6 deacetylase activity resulting in reduced acetylated tubulin levels. It also suggests that PKCζ phosphorylation sites are predominantly in the conserved DD1 and DD2 catalytic regions of HDAC6. However, PKCz phosphorylated both serine and threonine residue(s) in DD1 while also phosphorylating predominantly serine residue(s) in DD2 (Fig 2A). Our data demonstrate that HDAC6 is not only present in a protein complex with PKCζ but can also be phosphorylated by PKCζ. NOTE:atipical protein kinase C has two memebrs , one of which is PKCz.; PMID 25860570)
- Egfr catalyses Hdac6 {P} (Both epidermal growth factor receptor(EGFR) [13] and casein kinase 2 (CK2) [14] regulate HDAC6 activity by phosphorylation, leading to changes in cellular acetylated tubulin levels.; PMID 24086678)
- (Sgk3, Sgk1) -- Hdac6 (These results suggest that HDAC6 is required for the acute stress-induced upregulation of SGK1/3. [From the second reference]:These results reveal opposing interactions between HDAC6 and GSK3 in regulating tolerance, and indicate that shifting the balance between these two opposing forces on inflammatory tolerance can obliterate or enhance tolerance to LPS in astrocytes.; PMID 22331421, 22022450)
- Vhl binds Hdac6 (The interaction between endogenous VHL and HDAC6 in retinal tissues from control and OIR mice was examined by immunoprecipitation and immunoblotting. Our data also demonstrate that the continuous increase in the HDAC6 level results from the persistent activation of ASK1 in response to oxygen changes; ASK1-mediated phosphorylation of HDAC6 blocks its degradation via the ubiquitin-proteasome pathway. The regulation of HDAC6 by VHL is reminiscent of its action in the control of hypoxia inducible factor-1α (HIF-1α). Under normoxic conditions, oxygen-dependent prolyl hydroxylation of HIF-1α promotes its interaction with VHL, leading to the ubiquitination and proteasomal degradation of HIF-1α; by contrast, under hypoxia, the above ubiquitin-dependent proteolysis of HIF-1α does not occur, resulting in its stabilization (Ivan et al., 2001, Jaakkola et al., 2001).; PMID 32275885)
- Mapk1 catalyses Hdac6 {P} (As shown in Fig. 6A, endogenous HDAC6 and ERK1/2 interact in both the nuclear and cytoplasmic fractions. In addition, HDAC6(1–503) and HDAC6(448–840) but not HDAC6(840–1215) interact with ERK1/2 (Fig. 6, B and C), suggesting that ERK1/2 could bind to HDAC6 N-terminal catalytic domain 1 (DAC1) or domain 2 (DAC2) independently. As shown in Fig. 8B, depletion of either ERK2 or ERK1 reduced the levels of HDAC6 Ser-1035 phosphorylation approximately to 50% compared with the control. Depletion of both ERK2 and ERK1 additively reduced the phosphorylation levels of HDAC6 Ser-1035 to 28% compared with the control. These results suggest that both ERK1 and ERK2 are involved in HDAC6 Ser-1035 phosphorylation. Consistent with Fig. 8A, knockdown of both ERK1 and ERK2 significantly increased acetylated α-tubulin level compared with the control, indicating that reduction of HDAC6 Ser-1035 Note:ERK2 is a synonym for human MAPK1.; PMID 24089523)
- MAPK3 catalyses Hdac6 {P} (HDAC6 is phosphorylated by ERK1 in vitro at Thr-1031 and Ser-1035. Note:ERK1 is a homologous for huamn MAPK3.; PMID 24089523)
- G3bp1 -- Hdac6 (HDAC6 appears to colocalize and interact with Ras-GAP SH3 domain-binding protein (G3BP), an SG marker, indicating that HDAC6 might contribute to SG formation; PMID 18079183)
- PARK7 -- Hdac6 (K63-linked polyubiquitination targets misfolded DJ-1 to aggresomes via binding to HDAC6. In cell culture, the association of HDAC6 with polyubiquitinated mutant DJ-1, a protein involved in an early onset form of PD, promoted the formation of aggresomes containing DJ-1 upon proteasome inhibition [88]. This study further demonstrates that HDAC6 preferentially binds K63-linked polyubiquitinated DJ-1 in vivo. DJ-1 ubiquitination recruits HDAC6, which facilitates the transport of DJ-1 to the MTOC, forming the inclusion body. NOTE:dj-1 is a synonym for PARK7; PMID 17846173)
- Map3k5 catalyses Hdac6 {P} (ASK1 Interacts with and Phosphorylates HDAC6. We identified ASK1, a serine/threonine kinase of the mitogen-activated protein kinase kinase kinase family (Takeda et al., 2008), as an HDAC6-interacting protein (Figures 3A and 3B). Additional immunoprecipitation experiments confirmed that ASK1 interacted with HDAC6 in retinal lysates (Figure 3C). ASK1 Is Activated in Response to Oxygen Changes, Resulting in HDAC6 Phosphorylation. NOTE: ASK1 is a synonym for MAP3K5.; PMID 32275885)
- Mapre1 -- Hdac6 (In cultured neurons, HDAC6 is enriched at the distal ends of axons where it interacts with end-binding protein-1 (EB-1) and Arp1, both accumulating at growing tips of microtubules. Note:EB-1 is a alias for MAPRE1.; PMID 22372633, 19737819)
- Actr1a -- Hdac6 (In cultured neurons, HDAC6 is enriched at the distal ends of axons where it interacts with end-binding protein-1 (EB-1) and Arp1, both accumulating at growing tips of microtubules. Note:ARP1 is an alias for ACTR1A.; PMID 22372633)
- Shh -- Hdac6 (Indeed, we demonstrated the existence of a crosstalk between these two signaling pathways, as the overexpression of the Hh ligand shh also elicited the upregulation of hdac6. [From the second reference]:In summary, we conclude that HDAC6 positively regulates Hh signaling, potentially at two levels: first, at the receptor level (PTCH1/SMO), and second, at a downstream point in the cascade at the level of the transcription factors. [From the third reference]:Inhibiting HDAC6 inactivated the transcription of SHH signaling pathway components.Our data demonstrated that inhibition of HDAC6 in GSCs inactivated Gli1, then downregulated SHH pathway transcriptional targets including Ptch1, Ptch2, anti-apoptosis protein XIAP and stem cell regulator C-myc, but the cell cycle correlated protein Cyclin D1 was not controlled by Gli1 inactivation.; PMID 36982845, 25552369, 29222038)
- Map1lc3a -- Hdac6 (HDAC6 mediates the recruiment of LC3 to aggresome. These data demonstrate that HDAC6 protein and HDAC6 catalytic function is required for transport of LC3 to the aggresomes. Note:LC3 is an alias for MAP1LC3A name.; PMID 16192271)
- Kalrn binds Hdac6 (PMID 23284848)
- Elp3 -- Hdac6 (Genetic Interactions between HDAC6 and Elp3 Regulate BRP Acetylation and Rescue Defects in TDP-43 Pathogenic MutantExpressing Animals.; PMID 28178513, 24981865)
- Dync1i2 -- Hdac6 (We demonstrate that HDAC6 has the capacity to bind both polyubiquitinated misfolded proteins and dynein motors, thereby acting to recruit misfolded protein cargo to dynein motors for transport to aggresomes. NOTE: There is a large family of Dynein motor proteins. The selected member here is DYNC1I2. The selection was made based on the material and method section of the original article referring to the anti-dyenin antibody (α-dynein (70.1, Sigma) which is raised against dynein intermediate chain family.According to NCBI there is only one member of the dynein family that represents intermediate chain.; PMID 14675537)

Members (115): Myh9, Tuba4a, Birc5, Vim, Vcp, Tat, Map1b, Gsk3a, Nr3c1, Myd88, Hdac4, Shh, Hspa8, Kalrn, Hspa4, Itih4, Ptk2b, Map3k5, Septin7, Snca, Atp13a2, Pou5f1, Arid3a, Optn, Park7, Mapre1, Miip, Actr1a, Pxn, Twist1, Cybb, Stub1, Atxn3, Hdac6, Bdnf, Apoe, Bbip1, Mapt, Hdac11, Erg, Hdac9, Sqstm1, Trim50, Ubd, G3bp1, Tppp, Prkce, Smad2, Prom1, Rad23b, Akt1, Cftr, Isg15, Ep300, Sod1, Grk2, Gsk3b, Prkcz, Egfr, Aurka, MAPK3, Mapk1, Sirt2, Cdc20, HSP90AA1, Hsf1, CTNNB1, Elp1, Mapk8, Ep400, Kat5, Apc, Rac1, Dlg4, Dlg2, Sncaip, Htt, Elp3, Ppp1ca, Sgk3, Sgk1, Map1lc3a, Nedd9, Csnk2b, Dctn1, Gria2, Gria1, Tardbp, Fusl1, Dync1i2, Csnk2a2, Mdh1, Ndufv1, Mifl2, Rhot1, Cnot6, Sp1, Foxp3, Ccdc141, Hif1a, Prkn, Gars1, Hspb1, Cttn, Xrcc6, PRDX1, Prdx2, Dnaja1, Tubb5, Tubb3, Tuba1c, Smad7, Bax-ps2, Vhl, Bcl2

Compounds: Velvet Antler Polypeptides (VAP), Donepezil, Oligomycin A, Sevoflurane, Methylmercury (MeHg)

Diagram labels: (De)acetylation activity; HDAC6 in complex with other proteins; Regulators of HDAC6; Aggresome-autophagy; Legend; Phosphorylation of HDAC6; Interact / bind (directional interaction); Stimulate / induce; Inhibit / reduce; Interact/Bind (non-directional interaction); Functional interactions: regulate, modulate control, associate, mediate, co-localize; Phosphorylation; Label; Chemical compound; RNA
Notes on components:
- Atxn3: Burnett et al. also found that ataxin-3 interacts with HDAC6 and dynein motor
- Gsk3b: GSK3b was found to co-localize with HDAC6 in hippocampal neurons, and inhibition of GSK3b resulted in decreased binding of antibody to phosphoserine-22, a potential GSK3b phosphorylation site in HDAC6.. We also provide evidence that GSK3b may directly regulate HDAC6.
- Aurka: AurA phosphorylates HDAC6 to activate
- CSNK2B: To verify the association of HDAC6 with CK2, we performed a pull-down assay using two recombinant proteins (GST–HDAC6 and CK2 holoenzyme) and individual subunit proteins (Fig. 2C, top). Only CK2 holoenzyme was found to be associated with HDAC6, whereas CK2α and CK2β alone failed to precipitate with HDAC6, indicating that the CK2 holoenzyme associates with HDAC6
- Csnk2a2: To verify the association of HDAC6 with CK2, we performed a pull-down assay using two recombinant proteins (GST–HDAC6 and CK2 holoenzyme) and individual subunit proteins (Fig. 2C, top). Only CK2 holoenzyme was found to be associated with HDAC6, whereas CK2α and CK2β alone failed to precipitate with HDAC6, indicating that the CK2 holoenzyme associates with HDAC6
- Gars (Gars1): Interestingly, pulldown experiments showed that HDAC6 can co-immunoprecipitate with HSPB1 (CMT2E) (Zhang et al., 2007), but also with GlyRS (CMT2D)
- DNAJA1: Proteomic identification and functional characterization of MYH9, Hsc70, and DNAJA1 as novel substrates of HDAC6 deacetylase activity
- Smad7: Silencing HDAC6 increased SMAD7 protein expression
Literature for components:
- Prom1: PMID 23084749
References:
- Kalveram B et al. (2008) The ubiquitin-like modifier FAT10 interacts with HDAC6 and localizes to aggresomes under proteasome inhibition. J Cell Sci. PMID 19033385
- Ma J et al. (2018) Pharmacological inhibition of HDAC6 reverses cognitive impairment and tau pathology as a result of cisplatin treatment. Acta Neuropathol Commun. PMID 30270813
- Govindarajalu G et al. (2018) N-terminal truncations of human bHLH transcription factor Twist1 leads to the formation of aggresomes. Mol Cell Biochem. PMID 28779345
- Williams KA et al. (2013) Extracellular signal-regulated kinase (ERK) phosphorylates histone deacetylase 6 (HDAC6) at serine 1035 to stimulate cell migration. J Biol Chem. PMID 24089523
- Jian WX et al. (2020) Donepezil attenuates vascular dementia in rats through increasing BDNF induced by reducing HDAC6 nuclear translocation. Acta Pharmacol Sin. PMID 31913348
- Boyault C et al. (2007) HDAC6 controls major cell response pathways to cytotoxic accumulation of protein aggregates. Genes Dev. PMID 17785525
- Lafarga V et al. (2012) A novel GRK2/HDAC6 interaction modulates cell spreading and motility. EMBO J. PMID 22193721
- Burnett BG et al. (2005) The polyglutamine neurodegenerative protein ataxin 3 regulates aggresome formation. Proc Natl Acad Sci U S A. PMID 15767577
- Perry S et al. (2017) The Role of Histone Deacetylase 6 in Synaptic Plasticity and Memory. Cell Rep. PMID 28178513
- Zilberman Y et al. (2009) Regulation of microtubule dynamics by inhibition of the tubulin deacetylase HDAC6. J Cell Sci. PMID 19737819
- Espallergues J et al. (2012) HDAC6 regulates glucocorticoid receptor signaling in serotonin pathways with critical impact on stress resilience. J Neurosci. PMID 22457490
- Hubbert C et al. (2002) HDAC6 is a microtubule-associated deacetylase. Nature. PMID 12024216
- Lee S et al. (2020) The Role of HDAC6 in TDP-43-Induced Neurotoxicity and UPS Impairment. Front Cell Dev Biol. PMID 33282865
- Nakashima H et al. (2015) Interferon-stimulated gene 15 (ISG15) and ISG15-linked proteins can associate with members of the selective autophagic process, histone deacetylase 6 (HDAC6) and SQSTM1/p62. J Biol Chem. PMID 25429107
- Du Y et al. (2015) aPKC phosphorylation of HDAC6 results in increased deacetylation activity. PLoS One. PMID 25860570
- Fukuda T et al. (2016) Rescue of CAMDI deletion-induced delayed radial migration and psychiatric behaviors by HDAC6 inhibitor. EMBO Rep. PMID 27737934
- Into T et al. (2010) Regulation of MyD88 aggregation and the MyD88-dependent signaling pathway by sequestosome 1 and histone deacetylase 6. J Biol Chem. PMID 20837465
- Li Y et al. (2013) Histone deacetylase 6 plays a role as a distinct regulator of diverse cellular processes. FEBS J. PMID 23181831
- Birdsey GM et al. (2012) The transcription factor Erg regulates expression of histone deacetylase 6 and multiple pathways involved in endothelial cell migration and angiogenesis. Blood. PMID 22117042
- Youn GS et al. (2015) HDAC6 mediates HIV-1 tat-induced proinflammatory responses by regulating MAPK-NF-kappaB/AP-1 pathways in astrocytes. Glia. PMID 26031809
- Miskiewicz K et al. (2014) HDAC6 is a Bruchpilot deacetylase that facilitates neurotransmitter release. Cell Rep. PMID 24981865
- Iwata A et al. (2005) HDAC6 and microtubules are required for autophagic degradation of aggregated huntingtin. J Biol Chem. PMID 16192271
- Todd PK et al. (2010) Histone deacetylases suppress CGG repeat-induced neurodegeneration via transcriptional silencing in models of fragile X tremor ataxia syndrome. PLoS Genet. PMID 21170301
- Watanabe S et al. (2020) Aggresome formation and liquid-liquid phase separation independently induce cytoplasmic aggregation of TAR DNA-binding protein 43. Cell Death Dis. PMID 33097688
- He Q et al. (2014) Primary cilia in stem cells and neural progenitors are regulated by neutral sphingomyelinase 2 and ceramide. Mol Biol Cell. PMID 24694597
- Kawaguchi Y et al. (2003) The deacetylase HDAC6 regulates aggresome formation and cell viability in response to misfolded protein stress. Cell. PMID 14675537
- Naftelberg S et al. (2016) Phosphatidylserine Ameliorates Neurodegenerative Symptoms and Enhances Axonal Transport in a Mouse Model of Familial Dysautonomia. PLoS Genet. PMID 27997532
- Mahady L et al. (2018) Frontal Cortex Epigenetic Dysregulation During the Progression of Alzheimer's Disease. J Alzheimers Dis. PMID 29439356
- Ran J et al. (2020) ASK1-Mediated Phosphorylation Blocks HDAC6 Ubiquitination and Degradation to Drive the Disassembly of Photoreceptor Connecting Cilia. Dev Cell. PMID 32275885
- Wenzel ED et al. (2019) Histone deacetylase 6 inhibition rescues axonal transport impairments and prevents the neurotoxicity of HIV-1 envelope protein gp120. Cell Death Dis. PMID 31515470
- . PMID 20886111
- d'Ydewalle C et al. (2012) HDAC6 at the Intersection of Neuroprotection and Neurodegeneration. Traffic. PMID 22372633
- Beurel E (2011) HDAC6 regulates LPS-tolerance in astrocytes. PLoS One. PMID 22022450
- Li X et al. (2022) Ketamine impairs growth cone and synaptogenesis in human GABAergic projection neurons via GSK-3β and HDAC6 signaling. Mol Psychiatry. PMID 36414713
- Cheng F et al. (2014) Divergent roles of histone deacetylase 6 (HDAC6) and histone deacetylase 11 (HDAC11) on the transcriptional regulation of IL10 in antigen presenting cells. Mol Immunol. PMID 24747960
- Liu Z et al. (2020) Histone deacetylase-6 modulates amyloid beta-induced cognitive dysfunction rats by regulating PTK2B. Neuroreport. PMID 32453021
- Ryu HW et al. (2017) HDAC6 regulates sensitivity to cell death in response to stress and post-stress recovery. Cell Stress Chaperones. PMID 28116619
- Ageta-Ishihara N et al. (2013) Septins promote dendrite and axon development by negatively regulating microtubule stability via HDAC6-mediated deacetylation. Nat Commun. PMID 24113571
- Zhang X et al. (2007) HDAC6 modulates cell motility by altering the acetylation level of cortactin. Mol Cell. PMID 17643370
- Guo J et al. (2020) Effects of velvet antler polypeptides on Alzheimer's disease cell model via miR-613 HDAC6 pathway. Pak J Pharm Sci. PMID 33361033
- Sferra R et al. (2017) The possible prognostic role of histone deacetylase and transforming growth factor β/Smad signaling in high grade gliomas treated by radio-chemotherapy: a preliminary immunohistochemical study. Eur J Histochem. PMID 28735518
- Parmigiani RB et al. (2008) HDAC6 is a specific deacetylase of peroxiredoxins and is involved in redox regulation. Proc Natl Acad Sci U S A. PMID 18606987
- Kim JY et al. (2020) Cortactin deacetylation by HDAC6 and SIRT2 regulates neuronal migration and dendrite morphogenesis during cerebral cortex development. Mol Brain. PMID 32711564
- Sen A et al. (2015) ApoE4 and Aβ Oligomers Reduce BDNF Expression via HDAC Nuclear Translocation. J Neurosci. PMID 25972179
- Skoge RH et al. (2016) SIRT2 inactivation reveals a subset of hyperacetylated perinuclear microtubules inaccessible to HDAC6. J Cell Sci. PMID 27311481
- Xu L et al. (2021) HDAC6 Negatively Regulates miR-155-5p Expression to Elicit Proliferation by Targeting RHEB in Microvascular Endothelial Cells under Mechanical Unloading. Int J Mol Sci. PMID 34638868
- Hu JX et al. (2022) Macrophage migration inhibitory factor (MIF) acetylation protects neurons from ischemic injury. Cell Death Dis. PMID 35585040
- Brush MH et al. (2004) Deactylase inhibitors disrupt cellular complexes containing protein phosphatases and deacetylases. J Biol Chem. PMID 14670976
- Southwood CM et al. (2007) Microtubule deacetylases, SirT2 and HDAC6, in the nervous system. Neurochem Res. PMID 16933150
- Yang W et al. (2018) HDAC6 inhibition induces glioma stem cells differentiation and enhances cellular radiation sensitivity through the SHH/Gli1 signaling pathway. Cancer Lett. PMID 29222038
- Mak AB et al. (2012) Regulation of CD133 by HDAC6 promotes β-catenin signaling to suppress cancer cell differentiation. Cell Rep. PMID 23084749
- Li B et al. (2021) Acetylation of NDUFV1 induced by a newly synthesized HDAC6 inhibitor HGC rescues dopaminergic neuron loss in Parkinson models. iScience. PMID 33851105
- Watabe M et al. (2011) Protein kinase CK2 regulates the formation and clearance of aggresomes in response to stress. J Cell Sci. PMID 21486957
- Pezzotta A et al. (2023) Combined Inhibition of Hedgehog and HDAC6: In Vitro and In Vivo Studies Reveal a New Role for Lysosomal Stress in Reducing Glioblastoma Cell Viability. Int J Mol Sci. PMID 36982845
- Han Y et al. (2009) Acetylation of histone deacetylase 6 by p300 attenuates its deacetylase activity. Biochem Biophys Res Commun. PMID 19344692
- Chen PB et al. (2013) Hdac6 regulates Tip60-p400 function in stem cells. Elife. PMID 24302573
- Yoshino Y et al. (2022) Corticosterone-mediated regulation and functions of miR-218-5p in rat brain. Sci Rep. PMID 34996981
- Jianhua F et al. (2017) Chronic social defeat stress leads to changes of behaviour and memory-associated proteins of young mice. Behav Brain Res. PMID 27609644
- Kalinski AL et al. (2019) Deacetylation of Miro1 by HDAC6 blocks mitochondrial transport and mediates axon growth inhibition. J Cell Biol. PMID 31068376
- Go S et al. (2021) DNA methyltransferase- and histone deacetylase-mediated epigenetic alterations induced by low-level methylmercury exposure disrupt neuronal development. Arch Toxicol. PMID 33454822
- Vargas EJM et al. (2020) The microtubule regulator ringer functions downstream from the RNA repair/splicing pathway to promote axon regeneration. Genes Dev. PMID 31919191
- Smith AST et al. (2022) HDAC6 Inhibition Corrects Electrophysiological and Axonal Transport Deficits in a Human Stem Cell-Based Model of Charcot-Marie-Tooth Disease (Type 2D). Adv Biol (Weinh). PMID 34958183
- Fusco C et al. (2012) The E3-ubiquitin ligase TRIM50 interacts with HDAC6 and p62, and promotes the sequestration and clearance of ubiquitinated proteins into the aggresome. PLoS One. PMID 22792322
- Mo Z et al. (2018) Aberrant GlyRS-HDAC6 interaction linked to axonal transport deficits in Charcot-Marie-Tooth neuropathy. Nat Commun. PMID 29520015
- Mazzetti S et al. (2020) Phospho-HDAC6 Gathers Into Protein Aggregates in Parkinson's Disease and Atypical Parkinsonisms. Front Neurosci. PMID 32655357
- Olzmann JA et al. (2007) Parkin-mediated K63-linked polyubiquitination targets misfolded DJ-1 to aggresomes via binding to HDAC6. J Cell Biol. PMID 17846173
- Cook C et al. (2012) Loss of HDAC6, a novel CHIP substrate, alleviates abnormal tau accumulation. Hum Mol Genet. PMID 22492994
- Yan J et al. (2013) SQSTM1/p62 interacts with HDAC6 and regulates deacetylase activity. PLoS One. PMID 24086678
- Perez M et al. (2009) Tau--an inhibitor of deacetylase HDAC6 function. J Neurochem. PMID 19457097
- Balmik AA et al. (2022) Inter-relationship of Histone Deacetylase-6 with Tau-cytoskeletal organization and remodeling. Eur J Cell Biol. PMID 35092942
- Wu Y et al. (2010) IIp45 inhibits cell migration through inhibition of HDAC6. J Biol Chem. PMID 20008322
- Wang M et al. (2022) Upregulation of MDH1 acetylation by HDAC6 inhibition protects against oxidative stress-derived neuronal apoptosis following intracerebral hemorrhage. Cell Mol Life Sci. PMID 35678904
- Chen S et al. (2010) HDAC6 regulates mitochondrial transport in hippocampal neurons. PLoS One. PMID 20520769
- Yang WB et al. (2020) Increased activation of HDAC1/2/6 and Sp1 underlies therapeutic resistance and tumor growth in glioblastoma. Neuro Oncol. PMID 32328646
- Zhang L et al. (2015) Proteomic identification and functional characterization of MYH9, Hsc70, and DNAJA1 as novel substrates of HDAC6 deacetylase activity. Protein Cell. PMID 25311840
- Wu AC et al. (2022) HDAC6 involves in regulating the lncRNA-microRNA-mRNA network to promote the proliferation of glioblastoma cells. J Exp Clin Cancer Res. PMID 35109908
- Youn GS et al. (2017) Crosstalk between HDAC6 and Nox2-based NADPH oxidase mediates HIV-1 Tat-induced pro-inflammatory responses in astrocytes. Redox Biol. PMID 28499252
- Dhanyamraju PK et al. (2015) Histone deacetylase 6 represents a novel drug target in the oncogenic Hedgehog signaling pathway. Mol Cancer Ther. PMID 25552369
- Jian W et al. (2017) Inhibition of HDAC6 increases acetylation of peroxiredoxin1/2 and ameliorates 6-OHDA induced dopaminergic injury. Neurosci Lett. PMID 28823893
- Ling X et al. (2020) Exosomes from human urine-derived stem cells enhanced neurogenesis via miR-26a/HDAC6 axis after ischaemic stroke. J Cell Mol Med. PMID 31667951
- Saunders HAJ et al. (2022) Acetylated α-tubulin K394 regulates microtubule stability to shape the growth of axon terminals. Curr Biol. PMID 35081332
- Roca-Agujetas V et al. (2021) Cholesterol alters mitophagy by impairing optineurin recruitment and lysosomal clearance in Alzheimer's disease. Mol Neurodegener. PMID 33685483
- Dompierre JP et al. (2007) Histone deacetylase 6 inhibition compensates for the transport deficit in Huntington's disease by increasing tubulin acetylation. J Neurosci. PMID 17392473
- Olzmann JA et al. (2008) Aggresome formation and neurodegenerative diseases: therapeutic implications. Curr Med Chem. PMID 18220762
- Benoy V et al. (2018) HDAC6 is a therapeutic target in mutant GARS-induced Charcot-Marie-Tooth disease. Brain. PMID 29415205
- Jiang Q et al. (2008) Direct binding with histone deacetylase 6 mediates the reversible recruitment of parkin to the centrosome. J Neurosci. PMID 19036992
- Simonsson M et al. (2005) The balance between acetylation and deacetylation controls Smad7 stability. J Biol Chem. PMID 15831498
- Gao YS et al. (2007) Histone deacetylase 6 regulates growth factor-induced actin remodeling and endocytosis. Mol Cell Biol. PMID 17938201
- Kim SH et al. (2010) Amyotrophic lateral sclerosis-associated proteins TDP-43 and FUS/TLS function in a common biochemical complex to co-regulate HDAC6 mRNA. J Biol Chem. PMID 20720006
- Kwon S et al. (2007) The deacetylase HDAC6 is a novel critical component of stress granules involved in the stress response. Genes Dev. PMID 18079183
- Mangas-Sanjuan V et al. (2015) Tubulin acetylation promoting potency and absorption efficacy of deacetylase inhibitors. Br J Pharmacol. PMID 25257800
- Gal J et al. (2013) HDAC6 regulates mutant SOD1 aggregation through two SMIR motifs and tubulin acetylation. J Biol Chem. PMID 23580651
- Watanabe Y et al. (2014) Dendrite development regulated by the schizophrenia-associated gene FEZ1 involves the ubiquitin proteasome system. Cell Rep. PMID 24726361
- Rivieccio MA et al. (2009) HDAC6 is a target for protection and regeneration following injury in the nervous system. Proc Natl Acad Sci U S A. PMID 19884510
- . PMID 30320895
- Fazal R et al. (2021) HDAC6 inhibition restores TDP-43 pathology and axonal transport defects in human motor neurons with TARDBP mutations. EMBO J. PMID 33694180
- Ding H et al. (2008) Histone deacetylase 6 interacts with the microtubule-associated protein tau. J Neurochem. PMID 18636984
- Loktev AV et al. (2008) A BBSome subunit links ciliogenesis, microtubule stability, and acetylation. Dev Cell. PMID 19081074
- Tsai YC et al. (2012) The Guanine nucleotide exchange factor kalirin-7 is a novel synphilin-1 interacting protein and modifies synphilin-1 aggregate transport and formation. PLoS One. PMID 23284848
- Subramanian C et al. (2011) HDAC6 deacetylates Ku70 and regulates Ku70-Bax binding in neuroblastoma. Neoplasia. PMID 21847364
- Pugacheva EN et al. (2007) HEF1-dependent Aurora A activation induces disassembly of the primary cilium. Cell. PMID 17604723
- Beier UH et al. (2012) Histone deacetylases 6 and 9 and sirtuin-1 control Foxp3+ regulatory T cell function through shared and isoform-specific mechanisms. Sci Signal. PMID 22715468
- Li G et al. (2019) Developmental neurotoxicity in the context of multiple sevoflurane exposures: Potential role of histone deacetylase 6. Neurotoxicol Teratol. PMID 31251981
- Trzeciakiewicz H et al. (2020) An HDAC6-dependent surveillance mechanism suppresses tau-mediated neurodegeneration and cognitive decline. Nat Commun. PMID 33139698
- Falkenberg KJ et al. (2014) Histone deacetylases and their inhibitors in cancer, neurological diseases and immune disorders. Nat Rev Drug Discov. PMID 25131830
- Iaconelli J et al. (2017) Lysine Deacetylation by HDAC6 Regulates the Kinase Activity of AKT in Human Neural Progenitor Cells. ACS Chem Biol. PMID 28628306
- Fan B et al. (2020) ATP depletion induced cochlear hair cells death through histone deacetylation in vitro. Neurosci Lett. PMID 32200029
- Lee JB et al. (2012) Histone deacetylase 6 gates the synaptic action of acute stress in prefrontal cortex. J Physiol. PMID 22331421
- Su M et al. (2016) HDAC6 Regulates the Chaperone-Mediated Autophagy to Prevent Oxidative Damage in Injured Neurons after Experimental Spinal Cord Injury. Oxid Med Cell Longev. PMID 26649145
- Li S et al. (2015) Histone deacetylase 6 promotes growth of glioblastoma through inhibition of SMAD2 signaling. Tumour Biol. PMID 26150340
- Chen Y et al. (2019) OCT4B-190 protects against ischemic stroke by modulating GSK-3β/HDAC6. Exp Neurol. PMID 30981804
- Dubois F et al. (2017) Paxillin regulates cell polarization and anterograde vesicle trafficking during cell migration. Mol Biol Cell. PMID 29046398
- Wang R et al. (2019) ATP13A2 facilitates HDAC6 recruitment to lysosome to promote autophagosome-lysosome fusion. J Cell Biol. PMID 30538141
- Liesz A et al. (2013) Boosting regulatory T cells limits neuroinflammation in permanent cortical stroke. J Neurosci. PMID 24174668
- Salian-Mehta S et al. (2015) Novel Interaction of Class IIb Histone Deacetylase 6 (HDAC6) with Class IIa HDAC9 Controls Gonadotropin Releasing Hormone (GnRH) Neuronal Cell Survival and Movement. J Biol Chem. PMID 25873389
- . PMID 19167333